Carbohydrate metabolism > nucleotide sugar biosynthesis > UDP-L-arabinose biosynthesis > UDP-D-xylose 4-epimerase
Digitaria exilis, MapMan bin assignment (PLAZA 5.0)

Identifier: 3.13.7.1
Parent bin: Carbohydrate metabolism > nucleotide sugar biosynthesis > UDP-L-arabinose biosynthesis

Genes assigned to this bin (7):
Dexi2A01G0002690, Dexi2B01G0002510, Dexi7A01G0018990, Dexi7B01G0019790, Dexi9A01G0038140, Dexi9B01G0037070, DexiUA01G0018260
